# Multi-process regulation > RAM (Regulation of Ace2 and Morphogenesis) signalling > scaffold component (FRY)

Organism: Quercus lobata
Source: MapMan bin assignment (PLAZA 5.0)

Genes assigned to this bin (1):
- QL02p063585

Identifier: 27.12.5
Parent bin: Multi-process regulation > RAM (Regulation of Ace2 and Morphogenesis) signalling
